DTDP-L-rhamnose biosynthesis in Actinacidiphila yanglinensis

Class: Carbohydrate biosynthesis. Proteins placed by automatic annotation (unreviewed entries).

Member: dTDP-4-dehydrorhamnose 3,5-epimerase (EC 5.1.3.13). Genes: SAMN05216223_11773 (A0A1H6DM51)
  dTDP-4-dehydro-6-deoxy-alpha-D-glucose = dTDP-4-dehydro-beta-L-rhamnose [RHEA:16969]
Other members. Genes: SAMN05216223_11780 (A0A1H6DME0)
